# Predicted complex CEP192-RABEP1-RABEP2-RABGEF1
Organism: Homo sapiens
Complex Portal accession: CPX-20779

Components:
- RABEP1 (Rab GTPase-binding effector protein 1, UniProt Q15276)
- CEP192 (Centrosomal protein of 192 kDa, UniProt Q8TEP8)
- RABEP2 (Rab GTPase-binding effector protein 2, UniProt Q9H5N1)
- RABGEF1 (Rab5 GDP/GTP exchange factor, UniProt Q9UJ41)

hu.MAP: huMAP3_11891.1
Evidence: machine learning method evidence used in automatic assertion (ECO:0008004)